One subsystem of EMBL GEMs Bacillus alkalitelluris 10368, a genome-scale metabolic model of Bacillus alkalitelluris 10368: 97 reactions and 103 genes.
The model file names no subsystems; reactions are grouped by the subsystem or pathway that their identifiers have in BiGG, VMH, KEGG or MetaCyc, so a group may be only a fragment of its pathway.

reaction | equation | compartment | EC | gene rule | PMID
Acyl-carrier protein synthase | Apoprotein + CoA -> Acyl carrier protein + H+ + Adenosine 3',5'-bisphosphate | cytosol | 2.7.8.7 | WP_088077579.1 | -
4-amino-4-deoxychorismate synthase | Chorismate + L-Glutamine -> 4-amino-4-deoxychorismate + L-Glutamate | cytosol | 2.6.1.85 | WP_088077544.1 and WP_088077546.1 | -
4-aminobenzoate synthase | 4-amino-4-deoxychorismate -> 4-Aminobenzoate + H+ + Pyruvate | cytosol | 4.1.3.38 | WP_088077547.1 or WP_088077764.1 | -
1-deoxy-D-xylulose 5-phosphate synthase | Glyceraldehyde 3-phosphate + H+ + Pyruvate -> CO2 + 1-deoxy-D-xylulose 5-phosphate | cytosol | 2.2.1.7 | WP_088074900.1 | -
1-deoxy-D-xylulose reductoisomerase | 1-deoxy-D-xylulose 5-phosphate + H+ + NADPH -> 2-C-methyl-D-erythritol 4-phosphate + NADP+ | cytosol | 1.1.1.267 | WP_088075661.1 | -
2-C-methyl-D-erythritol 4-phosphate cytidylyltransferase | 2-C-methyl-D-erythritol 4-phosphate + CTP + H+ -> 4-(cytidine 5'-diphospho)-2-C-methyl-D-erythritol + Diphosphate | cytosol | 2.7.7.60 | WP_088073094.1 | -
4-(cytidine 5'-diphospho)-2-C-methyl-D-erythritol kinase | 4-(cytidine 5'-diphospho)-2-C-methyl-D-erythritol + ATP -> 2-phospho-4-(cytidine 5'-diphospho)-2-C-methyl-D-erythritol + ADP + H+ | cytosol | 2.7.1.148 | WP_088077485.1 | -
2-C-methyl-D-erythritol 2,4-cyclodiphosphate synthase | 2-phospho-4-(cytidine 5'-diphospho)-2-C-methyl-D-erythritol -> 2-C-methyl-D-erythritol 2,4-cyclodiphosphate + CMP | cytosol | 4.6.1.12 | WP_088073095.1 | -
2C-methyl-D-erythritol 2,4 cyclodiphosphate dehydratase | 2-C-methyl-D-erythritol 2,4-cyclodiphosphate + NADH -> 1-hydroxy-2-methyl-2-(E)-butenyl 4-diphosphate + H2O + NAD+ | cytosol | - | WP_088074823.1 | -
1-hydroxy-2-methyl-2-(E)-butenyl 4-diphosphate reductase (dmpp) | H+ + 1-hydroxy-2-methyl-2-(E)-butenyl 4-diphosphate + NADH -> Dimethylallyl diphosphate + H2O + NAD+ | cytosol | 1.17.1.2 | WP_088074803.1 or WP_088075069.1 | -
Dimethylallyltranstransferase | Dimethylallyl diphosphate + Isopentenyl diphosphate -> Geranyl diphosphate + Diphosphate | cytosol | 2.5.1.1 | WP_088074898.1 | -
Geranyltranstransferase | Geranyl diphosphate + Isopentenyl diphosphate -> Farnesyl diphosphate + Diphosphate | cytosol | 2.5.1.10 | WP_088074898.1 | -
Octaprenyl pyrophosphate synthase | Farnesyl diphosphate + 5 Isopentenyl diphosphate -> All-trans-Octaprenyl diphosphate + 5 Diphosphate | cytosol | 2.5.1.90 | - | -
1,4-dihydroxy-2-naphthoate octaprenyltransferase | 1,4-Dihydroxy-2-naphthoate + All-trans-Octaprenyl diphosphate -> 2-Demethylmenaquinone 8 + CO2 + H+ + Diphosphate | cytosol | - | WP_088073193.1 | -
1,4-dihydroxy-2-naphthoate octaprenyltransferase | 1,4-Dihydroxy-2-naphthoate + H+ + All-trans-Octaprenyl diphosphate -> 2-Demethylmenaquinol 8 + CO2 + Diphosphate | cytosol | 2.5.1.74 | WP_088075083.1 and WP_088075084.1 | -
S-adenosylmethione:2-demthylmenaquinole methyltransferase (menaquinone 8) | 2-Demethylmenaquinol 8 + S-Adenosyl-L-methionine -> S-Adenosyl-L-homocysteine + H+ + Menaquinol 8 | cytosol | 2.1.1.163 | WP_088073324.1 | -
Hydroxybenzoate octaprenyltransferase | 4-Hydroxybenzoate + All-trans-Octaprenyl diphosphate -> 3-Octaprenyl-4-hydroxybenzoate + Diphosphate | cytosol | 2.5.1.39 | - | -
Octaprenyl-hydroxybenzoate decarboxylase | 3-Octaprenyl-4-hydroxybenzoate + H+ -> 2-Octaprenylphenol + CO2 | cytosol | 4.1.1.98 | WP_088074534.1 | -
2-Octaprenylphenol hydroxylase | 2-Octaprenylphenol + 0.5 O2 -> 2-Octaprenyl-6-hydroxyphenol | cytosol | - | WP_088075177.1 | -
Undecaprenyl diphosphate synthase | Farnesyl diphosphate + 8 Isopentenyl diphosphate -> 8 Diphosphate + Undecaprenyl diphosphate | cytosol | 2.5.1, 2.5.1.31, 2.5.1. | WP_088073203.1 | -
Isopentenyl-diphosphate D-isomerase | Isopentenyl diphosphate <-> Dimethylallyl diphosphate | cytosol | 5.3.3.2 | WP_088075070.1 or WP_088077616.1 | -
1-hydroxy-2-methyl-2-(E)-butenyl 4-diphosphate reductase (ipdp) | H+ + 1-hydroxy-2-methyl-2-(E)-butenyl 4-diphosphate + NADH -> H2O + Isopentenyl diphosphate + NAD+ | cytosol | 1.17.1.2 | WP_088074803.1 or WP_088075069.1 | -
Thiazole phosphate synthesis | ATP + Dehydroglycine + 1-deoxy-D-xylulose 5-phosphate + H+ + IscS with bound sulfur + NADPH -> 4-Methyl-5-(2-phosphoethyl)-thiazole + AMP + CO2 + 2 H2O + IscS sulfur acceptor protein + NADP+ + Diphosphate | cytosol | - | WP_088073579.1 and WP_088073580.1 and WP_088074710.1 and WP_088077633.1 | -
Thiamine-phosphate diphosphorylase | 2-Methyl-4-amino-5-hydroxymethylpyrimidine diphosphate + 4-Methyl-5-(2-phosphoethyl)-thiazole + H+ -> Diphosphate + Thiamin monophosphate | cytosol | 2.5.1.3 | WP_088073575.1 or WP_088073579.1 | -
Thiamine-phosphate kinase | ATP + Thiamin monophosphate -> ADP + Thiamine diphosphate | cytosol | 2.7.4.16 | WP_088073296.1 | -
ISC Cysteine desulfuration | L-Cysteine + IscS sulfur acceptor protein -> L-Alanine + IscS with bound sulfur | cytosol | - | WP_088074710.1 or WP_088076222.1 | -
MoaD sulfuration (nadh, assumed) | IscS with bound sulfur + MoaD Protein with bound AMP + NADH -> AMP + IscS sulfur acceptor protein + MoaD Protein with thiocarboxylate + NAD+ | cytosol | - | - | -
Molybdopterin synthase | Cyclic pyranopterin monophosphate + Cu2+ + 2 MoaD Protein with thiocarboxylate -> 5 H+ + 2 MoaD Protein with carboxylate + Molybdopterin | cytosol | - | - | -
Molybdopterin synthase sulfurylase | ATP + H+ + MoaD Protein with carboxylate -> MoaD Protein with bound AMP + Diphosphate | cytosol | - | - | -
Molybdopterin adenylyltransferase | ATP + H+ + Molybdopterin -> Adenylated molybdopterin + Diphosphate | cytosol | 2.7.7.75 | WP_088075038.1 | -
Bis-molybdenum cofactor synthase | Molybdenum cofactor + Adenylated molybdopterin -> AMP + Bis-molybdenum cofactor + Cu2+ | cytosol | - | WP_088076001.1 | -
Bis-molybdopterin guanine dinucleotide synthase (single GDP) | Bis-molybdenum cofactor + GTP + H+ -> Bis-molybdopterin mono-guanine dinucleotide + Diphosphate | cytosol | - | WP_088076289.1 | -
Bis-molybdopterin guanine dinucleotide synthase | Bis-molybdopterin mono-guanine dinucleotide + GTP + H+ -> Bis-molybdopterin guanine dinucleotide + Diphosphate | cytosol | - | WP_088076289.1 | -
Molybdenum cofactor synthase | 2 H+ + Molybdate + Adenylated molybdopterin -> AMP + Cu2+ + H2O + Molybdenum cofactor | cytosol | - | WP_088076001.1 | -
Dihydrofolate synthase | ATP + Dihydropteroate + L-Glutamate -> ADP + 7,8-Dihydrofolate + H+ + Phosphate | cytosol | 6.3.2.17 | WP_088076091.1 | -
Dihydrofolate reductase | 7,8-Dihydrofolate + H+ + NADPH <-> NADP+ + 5,6,7,8-Tetrahydrofolate | cytosol | 1.5.1.3 | WP_088076389.1 or WP_088076969.1 | -
Glutamyl-tRNA synthetase | ATP + L-Glutamate + TRNA (Glu) -> AMP + L-Glutamyl-tRNA(Glu) + Diphosphate | cytosol | 6.1.1.24 | WP_088073096.1 | -
Glutamyl-tRNA reductase | L-Glutamyl-tRNA(Glu) + H+ + NADPH -> L-Glutamate 1-semialdehyde + NADP+ + TRNA (Glu) | cytosol | 1.2.1.70 | WP_088076114.1 | -
Glutamate-1-semialdehyde aminotransferase | L-Glutamate 1-semialdehyde <-> 5-Amino-4-oxopentanoate | cytosol | 5.4.3.8 | WP_088074312.1 or WP_088076025.1 or WP_088076109.1 | -
Porphobilinogen synthase | 2 5-Amino-4-oxopentanoate -> H+ + 2 H2O + Porphobilinogen | cytosol | 4.2.1.24 | WP_088076110.1 | -
Hydroxymethylbilane synthase | H2O + 4 Porphobilinogen -> Hydroxymethylbilane + 4 Ammonium | cytosol | 4.3.1.8 | WP_088076112.1 | -
Uroporphyrinogen-III synthase | Hydroxymethylbilane -> H2O + Uroporphyrinogen III | cytosol | 4.2.1.75 | WP_088074184.1 | -
Uroporphyrinogen methyltransferase | 2 S-Adenosyl-L-methionine + Uroporphyrinogen III -> 2 S-Adenosyl-L-homocysteine + Dihydrosirohydrochlorin + H+ | cytosol | 2.1.1.107 | WP_088074005.1 or WP_088074184.1 | -
Sirohydrochlorin dehydrogenase (NAD) | Dihydrosirohydrochlorin + NAD+ -> H+ + NADH + Sirohydrochlorin | cytosol | 1.3.1.76 | WP_088074005.1 or WP_088074444.1 | -
Sirohydrochlorin ferrochelatase | Fe2+ + Sirohydrochlorin -> 3 H+ + Siroheme | cytosol | 4.99.1.4 | WP_088074005.1 or WP_088074444.1 | -
Uroporphyrinogen decarboxylase (uroporphyrinogen III) | 4 H+ + Uroporphyrinogen III -> 4 CO2 + Coproporphyrinogen III | cytosol | 4.1.1.37 | WP_088074676.1 | -
Coproporphyrinogen oxidase (O2 required) | Coproporphyrinogen III + 2 H+ + O2 -> 2 CO2 + 2 H2O + Protoporphyrinogen IX | cytosol | 1.3.3.3 | WP_088074652.1 or WP_088074771.1 | -
Protoporphyrinogen oxidase (aerobic) | 1.5 O2 + Protoporphyrinogen IX -> 3 H2O + Protoporphyrin | cytosol | 1.3.3.4 | WP_088074678.1 or WP_088078128.1 | -
Ferrochelatase | Fe2+ + Protoporphyrin -> 2 H+ + Protoheme | cytosol | 4.99.1.1 | WP_088073758.1 | -
5-amino-6-(5-phosphoribosylamino)uracil reductase | 5-Amino-6-(5'-phosphoribosylamino)uracil + H+ + NADPH -> 5-Amino-6-(5'-phosphoribitylamino)uracil + NADP+ | cytosol | 1.1.1.193 | WP_088075018.1 | -
Pyrimidine phosphatase | 5-Amino-6-(5'-phosphoribitylamino)uracil + H2O -> 4-(1-D-Ribitylamino)-5-aminouracil + Phosphate | cytosol | 3.1.3.- | - | -
Riboflavin synthase | 4-(1-D-Ribitylamino)-5-aminouracil + 3,4-dihydroxy-2-butanone 4-phosphate -> 6,7-Dimethyl-8-(1-D-ribityl)lumazine + 2 H2O + Phosphate | cytosol | 2.5.1.78 | WP_088075021.1 or (WP_088075019.1 and WP_088075021.1) | -
Riboflavin synthase | 2 6,7-Dimethyl-8-(1-D-ribityl)lumazine -> 4-(1-D-Ribitylamino)-5-aminouracil + Riboflavin | cytosol | 2.5.1.9 | WP_088075021.1 or (WP_088075019.1 and WP_088075021.1) | -
Riboflavin kinase | ATP + Riboflavin -> ADP + FMN + H+ | cytosol | 2.7.1.26 | WP_088075649.1 | -
FMN adenylyltransferase | ATP + FMN + H+ -> FAD + Diphosphate | cytosol | 2.7.7.2 | WP_088075649.1 | -
FMN reductase | FMN + H+ + NADH -> Reduced FMN + NAD+ | cytosol | 1.5.1.42 | WP_088074476.1 | -
Aspartate 1-decarboxylase | L-Aspartate + H+ -> Beta-Alanine + CO2 | cytosol | 4.1.1.15 | WP_088075116.1 | -
Pantothenate synthase | Beta-Alanine + ATP + (R)-Pantoate -> AMP + H+ + (R)-Pantothenate + Diphosphate | cytosol | 6.3.2.1 | WP_088075115.1 | -
Pantothenate kinase | ATP + (R)-Pantothenate -> D-4'-Phosphopantothenate + ADP + H+ | cytosol | 2.7.1.33 | WP_088077154.1 or WP_088077536.1 | -
L-aspartate oxidase | L-Aspartate + O2 -> H+ + Hydrogen peroxide + Iminoaspartate | cytosol | 1.4.3.16 | WP_088074625.1 | -
Quinolinate synthase | Dihydroxyacetone phosphate + Iminoaspartate -> 2 H2O + Phosphate + Quinolinate | cytosol | 2.5.1.72 | WP_088074627.1 | -
Nicotinate-nucleotide diphosphorylase (carboxylating) | 2 H+ + 5-Phospho-alpha-D-ribose 1-diphosphate + Quinolinate -> CO2 + Nicotinate D-ribonucleotide + Diphosphate | cytosol | 2.4.2.19 | WP_088074626.1 | -
Cyclic pyranopterin monophosphate synthase | GTP + H2O -> Cyclic pyranopterin monophosphate + Diphosphate | cytosol | 4.1.99.18 | WP_088073304.1 and WP_088075424.1 | -
3,4-Dihydroxy-2-butanone-4-phosphate synthase | D-Ribulose 5-phosphate -> 3,4-dihydroxy-2-butanone 4-phosphate + Formate + H+ | cytosol | 4.1.99.12 | WP_088075020.1 | -
GDP diphosphokinase | ATP + GDP -> AMP + H+ + Guanosine 3',5'-bis(diphosphate) | cytosol | 2.7.6.5 | WP_088075227.1 | -
Guanosine-3',5'-bis(diphosphate) 3'-diphosphatase | H2O + Guanosine 3',5'-bis(diphosphate) -> GDP + Diphosphate | cytosol | 3.1.7.2 | WP_088075227.1 | -
Glutathione hydralase (periplasmic) | Reduced glutathione + H2O -> Cys-Gly + L-Glutamate | periplasm | 3.4.19, 3.4.19.13 | WP_088073294.1 | -
GTP cyclohydrolase I | GTP + H2O -> 2-Amino-4-hydroxy-6-(erythro-1,2,3-trihydroxypropyl)dihydropteridine triphosphate + Formate + H+ | cytosol | 3.5.4.16 | WP_088075079.1 or WP_088077168.1 | -
Dihydroneopterin triphosphate pyrophosphatase | 2-Amino-4-hydroxy-6-(erythro-1,2,3-trihydroxypropyl)dihydropteridine triphosphate + H2O -> Dihydroneopterin monophosphate + H+ + Diphosphate | cytosol | 3.6.1.67 | WP_088074328.1 or WP_088075047.1 or WP_088076466.1 or WP_088076583.1 or WP_088077841.1 or WP_088077999.1 | -
Dihydroneopterin monophosphate dephosphorylase | Dihydroneopterin monophosphate + H2O -> Dihydroneopterin + Phosphate | cytosol | 3.6.1.- | WP_088074328.1 or WP_088075047.1 or WP_088077606.1 or WP_088077841.1 or WP_088077999.1 | -
GTP diphosphokinase | ATP + GTP -> AMP + Guanosine 3'-diphosphate 5'-triphosphate + H+ | cytosol | 2.7.6.5 | WP_088074702.1 or WP_088075951.1 | -
Guanosine 3'-diphosphate 5'-triphosphate 3'-diphosphatase | Guanosine 3'-diphosphate 5'-triphosphate + H2O -> GTP + Diphosphate | cytosol | 3.1.7.2 | WP_088075227.1 | -
Hydroxyethylthiazole kinase | 4-Methyl-5-(2-hydroxyethyl)-thiazole + ATP -> 4-Methyl-5-(2-phosphoethyl)-thiazole + ADP + H+ | cytosol | 2.7.1.50 | WP_088075370.1 | -
Hydroxymethylpyrimidine kinase (ATP) | 4-Amino-5-hydroxymethyl-2-methylpyrimidine + ATP -> 4-Amino-2-methyl-5-phosphomethylpyrimidine + ADP + H+ | cytosol | 2.7.1.49 | WP_088073576.1 | -
Phosphomethylpyrimidine kinase | 4-Amino-2-methyl-5-phosphomethylpyrimidine + ATP -> 2-Methyl-4-amino-5-hydroxymethylpyrimidine diphosphate + ADP | cytosol | 2.7.4.7 | WP_088073576.1 | -
2-Methyl-4-amino-5-hydroxymethylpyrimidine diphosphatase | 2-Methyl-4-amino-5-hydroxymethylpyrimidine diphosphate + H2O -> 4-Amino-2-methyl-5-phosphomethylpyrimidine + H+ + Phosphate | cytosol | - | WP_088074651.1 or WP_088077183.1 | -
3-methyl-2-oxobutanoate hydroxymethyltransferase | 3-Methyl-2-oxobutanoate + H2O + 5,10-Methylenetetrahydrofolate -> 2-Dehydropantoate + 5,6,7,8-Tetrahydrofolate | cytosol | 2.1.2.11 | WP_088075114.1 | -
2-dehydropantoate 2-reductase | 2-Dehydropantoate + H+ + NADPH -> NADP+ + (R)-Pantoate | cytosol | 1.1.1.169 | WP_088074596.1 or WP_088075811.1 | -
NAD diphosphatase | H2O + NAD+ -> AMP + 2 H+ + NMN | cytosol | 3.6.1.9 | WP_088073452.1 | -
Nicotinamide-nucleotide adenylyltransferase | ATP + H+ + NMN -> NAD+ + Diphosphate | cytosol | 2.7.7.18 | WP_088074758.1 | -
NAD kinase | ATP + NAD+ -> ADP + H+ + NADP+ | cytosol | 2.7.1.23 | WP_088075950.1 | -
NAD synthase (nh3) | ATP + Deamino-NAD+ + Ammonium -> AMP + H+ + NAD+ + Diphosphate | cytosol | 6.3.1.5 | WP_088075458.1 | -
Nicotinamidase | H2O + Nicotinamide -> Nicotinate + Ammonium | cytosol | 3.5.1.19 | WP_088073721.1 or WP_088075134.1 | -
Phosphopantothenoylcysteine decarboxylase | N-((R)-4-Phosphopantothenoyl)-L-cysteine + H+ -> CO2 + Pantetheine 4'-phosphate | cytosol | 4.1.1.36 | WP_088075762.1 | -
Pantetheine-phosphate adenylyltransferase | ATP + H+ + Pantetheine 4'-phosphate -> Dephospho-CoA + Diphosphate | cytosol | 2.7.7.3 | WP_088075822.1 | -
Dephospho-CoA kinase | ATP + Dephospho-CoA -> ADP + CoA + H+ | cytosol | 2.7.1.24 | WP_088076181.1 | -
Ribosylnicotinamide kinase | ATP + N Ribosylnicotinamide C11H15N2O5 -> ADP + H+ + NMN | cytosol | 2.7.1.22 | WP_088075221.1 | -
Tyrosine lyase | S-Adenosyl-L-methionine + NADPH + L-Tyrosine -> P-Cresol + 5'-Deoxyadenosine + Dehydroglycine + H+ + L-Methionine + NADP+ | cytosol | 4.1.99.19 | WP_088073577.1 or WP_088075189.1 | -
5'-deoxyadenosine nuclosidase | 5'-Deoxyadenosine + H2O -> 5'-deoxyribose + Adenine | cytosol | - | - | -
Iron-sulfur cluster damage (peroxide, spontaneous) | 2 [4Fe-4S] iron-sulfur cluster + 2 H+ + Hydrogen peroxide -> 2 [3Fe-4S] damaged iron-sulfur cluster + 2 Fe3+ + 2 H2O | cytosol | - | none (spontaneous) | -
Iron-sulfur cluster repair | [3Fe-4S] damaged iron-sulfur cluster + Fe2+ -> [4Fe-4S] iron-sulfur cluster | cytosol | - | WP_088075448.1 | -
Hypothetical enyme | H2O + Pyridoxamine 5'-phosphate -> Phosphate + Pyridoxamine | cytosol | 3.1.3.74 | WP_088078017.1 | -
Pyridoxamine kinase | ATP + Pyridoxamine -> ADP + H+ + Pyridoxamine 5'-phosphate | cytosol | 2.7.1.35 | - | -
Pyridoxine 5-phosphate phosphatase | H2O + Pyridoxine 5'-phosphate -> Phosphate + Pyridoxine | cytosol | 3.1.3.74 | WP_088077591.1 or WP_088078017.1 | -
Pyridoxine kinase | ATP + Pyridoxine -> ADP + H+ + Pyridoxine 5'-phosphate | cytosol | 2.7.1.35 | - | -
Pyridoxal kinase | ATP + Pyridoxal -> ADP + H+ + Pyridoxal 5'-phosphate | cytosol | 2.7.1.35 | - | -
Pyridoxal 5-phosphate phosphatase | H2O + Pyridoxal 5'-phosphate -> Phosphate + Pyridoxal | cytosol | 3.1.3.74 | WP_088074651.1 or WP_088076640.1 or WP_088077183.1 or WP_088077591.1 or WP_088078017.1 | -

Genes: WP_088074651.1, WP_088077183.1, WP_088077579.1, WP_088077547.1, WP_088077764.1, WP_088077544.1, WP_088077546.1, WP_088073324.1, WP_088075018.1, WP_088075116.1, WP_088074625.1, WP_088076001.1, WP_088076289.1, WP_088077485.1, WP_088073304.1, WP_088075424.1, WP_088074652.1, WP_088074771.1, WP_088075020.1, WP_088076389.1, WP_088076969.1, WP_088076091.1, WP_088073193.1, WP_088075083.1, WP_088075084.1, WP_088074898.1, WP_088074803.1, WP_088075069.1, WP_088074328.1, WP_088075047.1, WP_088077606.1, WP_088077841.1, WP_088077999.1, WP_088076466.1, WP_088076583.1, WP_088076181.1, WP_088074596.1, WP_088075811.1, WP_088075661.1, WP_088074900.1, WP_088073758.1, WP_088075448.1, WP_088075649.1, WP_088074476.1, WP_088074312.1, WP_088076025.1, WP_088076109.1, WP_088075227.1, WP_088076114.1, WP_088073096.1, WP_088073294.1, WP_088075079.1, WP_088077168.1, WP_088074702.1, WP_088075951.1, WP_088075370.1, WP_088076112.1, WP_088073576.1, WP_088078017.1, WP_088074710.1, WP_088076222.1, WP_088075070.1, WP_088077616.1, WP_088074823.1, WP_088073095.1, WP_088073094.1, WP_088075114.1, WP_088075038.1, WP_088073452.1, WP_088075950.1, WP_088075458.1, WP_088074758.1, WP_088073721.1, WP_088075134.1, WP_088074626.1, WP_088074534.1, WP_088075177.1, WP_088075115.1, WP_088077591.1, WP_088077154.1, WP_088077536.1, WP_088076110.1, WP_088075762.1, WP_088074678.1, WP_088078128.1, WP_088075822.1, WP_088076640.1, WP_088074627.1, WP_088075021.1, WP_088075019.1, WP_088075221.1, WP_088074005.1, WP_088074444.1, WP_088073579.1, WP_088073580.1, WP_088077633.1, WP_088073296.1, WP_088073575.1, WP_088073577.1, WP_088075189.1, WP_088073203.1, WP_088074184.1, WP_088074676.1

Subsystem: Cofactor and Prosthetic Group Biosynthesis